Organism: Pseudomonas kielensis. Proteins placed by automatic annotation (unreviewed entries).

Sub-pathway: CO(2) and NH(3) from urea (urease route)
Step 1 of 1: urease (EC 3.5.1.5). Genes: ureC (H7995_00750, A0A7X1G9F3), ureB (H7995_00745, A0A7X1G9G7), ureA (H7995_00730, A0A7X1KVY0)
  urea + 2 H2O + H(+) = hydrogencarbonate + 2 NH4(+) [RHEA:20557]

Pathway: urea degradation (nitrogen metabolism) in Pseudomonas kielensis.
